Organism: Hyphomonas oceanitis SCH89. Proteins placed by automatic annotation (unreviewed entries).

Sub-pathway: D-ribose 5-phosphate from beta-D-ribopyranose
Step 2 of 2: ribokinase (EC 2.7.1.15). Genes: rbsK (HOC_12007, A0A059G5I4)
  D-ribose + ATP = D-ribose 5-phosphate + ADP + H(+) [RHEA:13697]

Pathway: D-ribose degradation (carbohydrate metabolism) in Hyphomonas oceanitis SCH89.
